Organism: Eragrostis curvula
Source: MapMan bin assignment (PLAZA 5.0)

Pentakisphosphate (1):
EJB05_40002

Polyphosphate multikinase (1):
EJB05_21502

Polyphosphate (5):
EJB05_04773 EJB05_07451 EJB05_21733 EJB05_21734 EJB05_23146

Trisphosphate (1):
EJB05_42324

Bifunctional pyrophosphate phosphatase (2):
EJB05_05134, EJB05_16756

MapMan bin: Multi-process regulation > phosphatidylinositol and inositol phosphate system > biosynthesis > inositol phosphate kinase activities
Identifier: 27.5.1.5
Parent bin: Multi-process regulation > phosphatidylinositol and inositol phosphate system > biosynthesis
Child terms with annotated genes: Multi-process regulation > phosphatidylinositol and inositol phosphate system > biosynthesis > inositol phosphate kinase activities > inositol pentakisphosphate kinase (IPK1) (1); Multi-process regulation > phosphatidylinositol and inositol phosphate system > biosynthesis > inositol phosphate kinase activities > inositol polyphosphate multikinase (IPK2) (1); Multi-process regulation > phosphatidylinositol and inositol phosphate system > biosynthesis > inositol phosphate kinase activities > inositol polyphosphate kinase (ITPK) (5); Multi-process regulation > phosphatidylinositol and inositol phosphate system > biosynthesis > inositol phosphate kinase activities > inositol trisphosphate kinase (ITPK4) (1); Multi-process regulation > phosphatidylinositol and inositol phosphate system > biosynthesis > inositol phosphate kinase activities > bifunctional inositol pyrophosphate kinase and phosphatase (VIP) (2)
